Methyl-coenzyme M reduction in Candidatus Methanomassiliicoccus intestinalis Issoire-Mx1

Class: One-carbon metabolism. Proteins placed by automatic annotation (unreviewed entries).

Sub-pathway: methane from methyl-coenzyme M
Step 1 of 1: coenzyme-B sulfoethylthiotransferase (EC 2.8.4.1). Genes: MMINT_15650 (R9T7E3), MMINT_15670 (R9T893), MMINT_15640 (R9TAZ9)
  coenzyme B + methyl-coenzyme M = coenzyme M-coenzyme B heterodisulfide + methane [RHEA:12532]
